# Secondary metabolism > phenolics > flavonoid biosynthesis > polyketide/acetate pathway > acetyl-CoA carboxylase (ACC)

Organism: Tarenaya hassleriana
Source: MapMan bin assignment (PLAZA 5.0)

Genes assigned to this bin (1):
- THA.LOC104813126

Identifier: 9.2.2.1.4
Parent bin: Secondary metabolism > phenolics > flavonoid biosynthesis > polyketide/acetate pathway
